A KEGG organism pathway
Organism: Methylobacterium phyllosphaerae (Prokaryotes > Bacteria > Alphaproteobacteria > Methylobacterium)
The steps and any description are KEGG's general ones. This genome's genes are matched to them by orthology.

[Reaction sequence 1]
Step 1: Sulfate <=> Adenylyl sulfate. ATP + Sulfate <=> Diphosphate + Adenylyl sulfate (R00529, EC 2.7.7.4). Catalysed by sulfate adenylyltransferase subunit 1: MCBMB27_01413; sulfate adenylyltransferase subunit 2: MCBMB27_01412.
Step 2: Adenylyl sulfate => 3'-Phosphoadenylyl sulfate. ATP + Adenylyl sulfate <=> ADP + 3'-Phosphoadenylyl sulfate (R00509, EC 2.7.1.25). Catalysed by adenylylsulfate kinase: MCBMB27_01504.
Step 3: 3'-Phosphoadenylyl sulfate => Sulfite. Thioredoxin + 3'-Phosphoadenylyl sulfate <=> Thioredoxin disulfide + Sulfite + Adenosine 3',5'-bisphosphate (R02021, EC 1.8.4.8). Catalysed by phosphoadenosine phosphosulfate reductase: MCBMB27_01411.
Step 4: Sulfite <=> Hydrogen sulfide. Hydrogen sulfide + 3 NADP+ + 3 H2O <=> Sulfite + 3 NADPH + 3 H+ (R00858, EC 1.8.1.2). Catalysed by sulfite reductase (NADPH) flavoprotein alpha-component: MCBMB27_01409, MCBMB27_01913; sulfite reductase (NADPH) hemoprotein beta-component: MCBMB27_01408.

[Further reactions]
3'-Phosphoadenylyl sulfate => Adenylyl sulfate. 3'-Phosphoadenylyl sulfate + H2O <=> Adenylyl sulfate + Orthophosphate (R00508, EC 3.1.3.7). Catalysed by 3'(2'), 5'-bisphosphate nucleotidase: MCBMB27_03560.
Sulfite => Sulfate. Sulfite + H2O + 2 Ferricytochrome c <=> Sulfate + 2 Ferrocytochrome c + 2 H+ (R00528, EC 1.8.2.1). Catalysed by sulfite dehydrogenase (cytochrome) subunit A: MCBMB27_03729, MCBMB27_05455.
Sulfite => Sulfate. Sulfite + Oxygen + H2O <=> Sulfate + Hydrogen peroxide (R00533, EC 1.8.3.1). Catalysed by sulfite oxidase: MCBMB27_05462.
Alkanesulfonate => Sulfite. Alkanesulfonate + Reduced FMN + Oxygen <=> Aldehyde + FMN + Sulfite + H2O (R07210, EC 1.14.14.5). Catalysed by FMN reductase: MCBMB27_00353, MCBMB27_00990; alkanesulfonate monooxygenase: MCBMB27_00995, MCBMB27_05254.
Methanesulfonic acid => Sulfite. Methanesulfonic acid + Reduced FMN + Oxygen <=> FMN + Sulfite + H2O + Formaldehyde (R10206, EC 1.14.14.34, 1.14.14.5). Catalysed by FMN reductase: MCBMB27_00353, MCBMB27_00990; alkanesulfonate monooxygenase: MCBMB27_00995, MCBMB27_05254.

[Other genes on the map]
MCBMB27_00687: sulfate-binding protein [K23163]
MCBMB27_00688: sulfate transport system permease protein CysT [K02046]
MCBMB27_00689: sulfate permease 2, chloroplastic [K02047]
MCBMB27_00690: sulfate/thiosulfate import ATP-binding protein CysA 1 [K02045; EC 7.3.2.3]
MCBMB27_01393: taurine-binding periplasmic protein [K15551]
MCBMB27_01391: taurine transport system permease protein TauC [K15552]
MCBMB27_01392: taurine import ATP-binding protein TauB 2 [K10831; EC 7.6.2.7]
MCBMB27_00739: putative aliphatic sulfonates-binding protein [K15553]
MCBMB27_00991: putative aliphatic sulfonates-binding protein [K15553]
MCBMB27_00992: putative aliphatic sulfonates-binding protein [K15553]
MCBMB27_01247: this pathway [K15553]
MCBMB27_02802: putative aliphatic sulfonates-binding protein [K15553]
MCBMB27_05255: putative aliphatic sulfonates-binding protein [K15553]
MCBMB27_00993: putative aliphatic sulfonates transport permease protein SsuC [K15554]
MCBMB27_02801: putative aliphatic sulfonates transport permease protein SsuC [K15554]
MCBMB27_03896: taurine transport system permease protein TauC [K15554]
MCBMB27_00994: aliphatic sulfonates import ATP-binding protein SsuB [K15555; EC 7.6.2.14]
MCBMB27_02800: ATP-binding protein SyrD [K15555; EC 7.6.2.14]
MCBMB27_03895: bicarbonate transport ATP-binding protein CmpC [K15555; EC 7.6.2.14]
MCBMB27_03730: sulfite:cytochrome

This pathway is Sulfur metabolism - Methylobacterium phyllosphaerae.
KEGG pathway mphy00920
Class: Metabolism > Energy metabolism

[Modules complete in this genome]
Cysteine biosynthesis, serine => cysteine (M00021)
Assimilatory sulfate reduction, sulfate => H2S (M00176)
